Cytoskeleton organisation > microtubular network > Kinesin microtubule-based motor protein activities > motor protein (Kinesin-4)
Phyllostachys edulis, MapMan bin assignment (PLAZA 5.0)

Identifier: 20.1.3.3
Parent bin: Cytoskeleton organisation > microtubular network > Kinesin microtubule-based motor protein activities

Genes assigned to this bin (4):
PH02Gene01064, PH02Gene30424, PH02Gene04898, PH02Gene13496
